Organism: Acinetobacter baumannii AB0057. Proteins placed by automatic annotation (unreviewed entries).

Sub-pathway: L-homocysteine from S-adenosyl-L-homocysteine
Step 1 of 1: adenosylhomocysteinase (EC 3.13.2.1). Genes: ahcY (AB57_2767, A0A7U4DHD2)
  S-adenosyl-L-homocysteine + H2O = L-homocysteine + adenosine [RHEA:21708]

Pathway: L-homocysteine biosynthesis (amino-acid biosynthesis) in Acinetobacter baumannii AB0057.
